Hexose metabolism in Drosophila busckii

Class: Carbohydrate metabolism. Proteins placed by automatic annotation (unreviewed entries).

Member: aldose 1-epimerase (EC 5.1.3.3). Genes: Dbus_chr3Lg763 (A0A0M4EK74), Dbus_chr3Lg2380 (A0A0M4ELI4), Dbus_chr3Lg2383 (A0A0M4ERS9), Dbus_chrXg1001 (A0A0M4F9Z3)
  alpha-D-glucose = beta-D-glucose [RHEA:10264]
  alpha-D-galactose = beta-D-galactose [RHEA:28675]
Member: hexokinase (EC 2.7.1.1); glucokinase (EC 2.7.1.2). Genes: Dbus_chr3Rg437 (A0A0M4F2K3)
  D-glucose + ATP = D-glucose 6-phosphate + ADP + H(+) [RHEA:17825]
  a D-hexose + ATP = a D-hexose 6-phosphate + ADP + H(+) [RHEA:22740]
  D-fructose + ATP = D-fructose 6-phosphate + ADP + H(+) [RHEA:16125]
Member: hexokinase (EC 2.7.1.1); glucokinase (EC 2.7.1.2). Genes: Dbus_chr2Rg2179 (A0A0M4EWS0), Dbus_chrXg573 (A0A0M4EXX6), Dbus_chr3Rg436 (A0A0M5J1F5)
  D-glucose + ATP = D-glucose 6-phosphate + ADP + H(+) [RHEA:17825]
  a D-hexose + ATP = a D-hexose 6-phosphate + ADP + H(+) [RHEA:22740]
  D-fructose + ATP = D-fructose 6-phosphate + ADP + H(+) [RHEA:16125]
  D-mannose + ATP = D-mannose 6-phosphate + ADP + H(+) [RHEA:11028]
